MapMan bin: Lipid metabolism > fatty acid biosynthesis > mitochondrial fatty acid synthase (mtFAS) system > acyl carrier protein (mtACP)
Species: Physcomitrium patens
Database: MapMan bin assignment (PLAZA 5.0)
Identifier: 5.1.5.1
Parent bin: Lipid metabolism > fatty acid biosynthesis > mitochondrial fatty acid synthase (mtFAS) system

Genes assigned to this bin (5):
- LOC112273053 (acyl carrier protein 2, mitochondrial)
- LOC112275974 (acyl carrier protein 2, mitochondrial)
- LOC112276355 (acyl carrier protein 2, mitochondrial)
- LOC112290841 (uncharacterized LOC112290841)
- LOC112276321 (uncharacterized LOC112276321)
